Response to cold temperature

Organism: Triticum aestivum
Source: Plant Reactome R-TAE-8879007; GO: response to cold (GO:0009409)

Inferred computationally, by protein orthology, from the curated rice pathway; names of forms and residue numbers follow that pathway's proteins.

Part of: Responses to stimuli: abiotic stimuli and stresses

Steps (the source gives no order; links and order are inferred where one step's product is used by another):

Reaction 1: expression of ICE1 homolog
Outputs: Homologues of ICE1
Location: nucleoplasm
Where:
  Homologues of ICE1 = any of LOC123072107, LOC100146096, LOC123063201
Next: step 5, step 3, step 2

Reaction 2: ubiquitinylation of ICE1 mediated by HOS1 homolog
Reaction: Homologues of ICE1 → Homologues of ICE1
Location: nucleoplasm
Catalyst: Homologues of HOS1 homolog, ubiquitin protein ligase activity
Where:
  Homologues of HOS1 homolog = any of LOC123086939, LOC123091037, LOC123096045
Next: step 5, step 3

Reaction 3: expression of MYB15 homolog
Outputs: Homologues of MYB15 homolog
Location: nucleoplasm
Negative regulators: Homologues of ICE1
Where:
  Homologues of MYB15 homolog = any of LOC123127731, LOC123141539, LOC123127730, LOC123137517, LOC123134244, LOC123141541, LOC100859950, LOC123137516, LOC100873129, LOC123130686, LOC123144869, TraesCS6D02G210800, LOC123141542, LOC123137514, LOC123127729
Next: step 5

Reaction 4: expression of ZAT12 homolog
Outputs: Homologues of ZAT12 homolog
Location: nucleoplasm
Where:
  Homologues of ZAT12 homolog = any of LOC123065896, LOC123058762, LOC123065902, LOC123074956, LOC123076372, LOC123057030
Next: step 5

Reaction 5: expression of CBF1 homolog
Outputs: CBF1 homolog
Location: nucleoplasm
Activated by: Homologues of ICE1
Negative regulators: Homologues of MYB15 homolog | Homologues of ZAT12 homolog
Where:
  CBF1 homolog = any of Homologues of DREB1C, Homologues of CBF1 homolog, Homologues of DREB1G
  Homologues of DREB1C = any of LOC100037613, LOC778407, LOC123039926, LOC780583, LOC100037612, LOC123048183, LOC123083270, LOC123167854, LOC123151152
  Homologues of CBF1 homolog = any of CBF1 homolog (TraesCS2B02G417500), CBF1 homolog (LOC780571), CBF1 homolog (LOC123049720)
  Homologues of DREB1G = any of DREB1G (LOC123130790), DREB1G (LOC123134285), DREB1G (LOC123141644)
Next: step 8, step 6

Reaction 6: expression of RAP2-1 homolog
Outputs: Homologues of RAP2.1 homolog
Location: nucleoplasm
Activated by: CBF1 homolog
Where:
  Homologues of RAP2.1 homolog = any of LOC123150931, LOC123170149, LOC123162484

Reaction 7: expression of LOS2 homolog
Outputs: Homologues of LOS2 homolog
Location: nucleoplasm
Where:
  Homologues of LOS2 homolog = any of LOS2 homolog (LOC123119125), LOS2 homolog (LOC123101998), LOS2 homolog (LOC123110113), LOS2 homolog (LOC123102003), LOS2 homolog (LOC123110114), LOS2 homolog (LOC123119121)
Next: step 8

Reaction 8: expression of ZAT10 homolog
Outputs: Homologues of ZAT10 homolog
Location: nucleoplasm
Negative regulators: CBF1 homolog | Homologues of LOS2 homolog
Where:
  Homologues of ZAT10 homolog = any of LOC100141382, LOC100141383, LOC123124404

Reaction 9: expression of CTB1
Outputs: Homologues of CTB1
Location: nucleoplasm
Where:
  Homologues of CTB1 = any of LOC123054588, LOC123190452, TraesCS2B02G484200

Reaction 10: expression of HVA1 homolog
Outputs: Homologues of HVA1 homolog
Location: vacuolar lumen
Where:
  Homologues of HVA1 homolog = any of HVA1 homolog (LOC123169573), HVA1 homolog (LOC542804), HVA1 homolog (LOC123182837), HVA1 homolog (LOC123054223), HVA1 homolog (LOC543476), HVA1 homolog (LOC543396), HVA1 homolog (LOC123174596), HVA1 homolog (LOC123174580), HVA1 homolog (LOC123182838), HVA1 homolog (LOC123182839), HVA1 homolog (LOC123180304), HVA1 homolog (TraesCS1B02G381800), HVA1 homolog (LOC543084), HVA1 homolog (TraesCS1A02G364100), HVA1 homolog (LOC123180311), HVA1 homolog (TraesCS1B02G381700)

Reaction 11: expression of FR6
Outputs: Homologues of FR6
Location: nucleoplasm
Where:
  Homologues of FR6 = any of LOC123047374, TraesCS1B02G187100, TraesCS1D02G168100

Genes (76): LOC100037612, LOC100037613, LOC100141382, LOC100141383, LOC100146096, LOC100859950, LOC100873129, LOC123039926, LOC123047374, LOC123048183, LOC123049720, LOC123054223, LOC123054588, LOC123057030, LOC123058762, LOC123063201, LOC123065896, LOC123065902, LOC123072107, LOC123074956, LOC123076372, LOC123083270, LOC123086939, LOC123091037, LOC123096045, LOC123101998, LOC123102003, LOC123110113, LOC123110114, LOC123119121, LOC123119125, LOC123124404, LOC123127729, LOC123127730, LOC123127731, LOC123130686, LOC123130790, LOC123134244, LOC123134285, LOC123137514, LOC123137516, LOC123137517, LOC123141539, LOC123141541, LOC123141542, LOC123141644, LOC123144869, LOC123150931, LOC123151152, LOC123162484, LOC123167854, LOC123169573, LOC123170149, LOC123174580, LOC123174596, LOC123180304, LOC123180311, LOC123182837, LOC123182838, LOC123182839, LOC123190452, LOC542804, LOC543084, LOC543396, LOC543476, LOC778407, LOC780571, LOC780583, TraesCS1A02G364100, TraesCS1B02G187100, TraesCS1B02G381700, TraesCS1B02G381800, TraesCS1D02G168100, TraesCS2B02G417500, TraesCS2B02G484200, TraesCS6D02G210800